Carbon fixation in photosynthetic organisms - Nitrosomonas europaea
KEGG pathway neu00710
Organism: Nitrosomonas europaea (Prokaryotes > Bacteria > Betaproteobacteria > Nitrosomonas)
The steps and any description are KEGG's general ones. This genome's genes are matched to them by orthology.
Class: Metabolism > Energy metabolism

[Reductive pentose phosphate cycle (Calvin cycle) (module M00165, complete in this genome)]
Step 1: CO2 + D-Ribulose 1,5-bisphosphate => 3-Phospho-D-glycerate. D-Ribulose 1,5-bisphosphate + CO2 + H2O <=> 2 3-Phospho-D-glycerate (R00024, EC 4.1.1.39). Catalysed by ribulose-bisphosphate carboxylase large chain: cbbL (NE1921); ribulose-bisphosphate carboxylase small chain: cbbS (NE1920).
Step 2: 3-Phospho-D-glycerate => 3-Phospho-D-glyceroyl phosphate. ATP + 3-Phospho-D-glycerate <=> ADP + 3-Phospho-D-glyceroyl phosphate (R01512, EC 2.7.2.3). Catalysed by phosphoglycerate kinase: cbbK (NE0326).
Step 3: 3-Phospho-D-glyceroyl phosphate => D-Glyceraldehyde 3-phosphate. D-Glyceraldehyde 3-phosphate + Orthophosphate + NAD+ <=> 3-Phospho-D-glyceroyl phosphate + NADH + H+ (R01061, EC 1.2.1.12). Catalysed by glyceraldehyde 3-phosphate dehydrogenase (phosphorylating): cbbG (NE0327).
Step 4: D-Glyceraldehyde 3-phosphate <=> Glycerone phosphate (R01015, EC 5.3.1.1). Catalysed by triosephosphate isomerase (TIM): cbbJ (NE1779).
Step 5: D-Glyceraldehyde 3-phosphate + Glycerone phosphate => D-Fructose 1,6-bisphosphate. D-Fructose 1,6-bisphosphate <=> Glycerone phosphate + D-Glyceraldehyde 3-phosphate (R01068, EC 4.1.2.13). Catalysed by fructose-bisphosphate aldolase, class II: cbbA (NE0324).
Step 6: D-Fructose 1,6-bisphosphate => D-Fructose 6-phosphate. D-Fructose 1,6-bisphosphate + H2O <=> D-Fructose 6-phosphate + Orthophosphate (R00762, EC 3.1.3.11). Catalysed by fructose-1,6-bisphosphatase I: cbbF (NE0521).
Step 7: D-Fructose 6-phosphate + D-Glyceraldehyde 3-phosphate <=> D-Erythrose 4-phosphate + D-Xylulose 5-phosphate (R01067, EC 2.2.1.1). Catalysed by transketolase: cbbT (NE0328).
Step 8: D-Erythrose 4-phosphate + Glycerone phosphate => Sedoheptulose 1,7-bisphosphate. Sedoheptulose 1,7-bisphosphate <=> Glycerone phosphate + D-Erythrose 4-phosphate (R01829, EC 4.1.2.13). Catalysed by fructose-bisphosphate aldolase, class II: cbbA.
Step 9: From the product of step 7: D-Erythrose 4-phosphate + D-Fructose 6-phosphate => Sedoheptulose 7-phosphate + D-Glyceraldehyde 3-phosphate. Sedoheptulose 7-phosphate + D-Glyceraldehyde 3-phosphate <=> D-Erythrose 4-phosphate + D-Fructose 6-phosphate (R08575, EC 2.2.1.2). Catalysed by transaldolase: tal (NE2136).
Step 10: From the product of step 8: Sedoheptulose 1,7-bisphosphate => Sedoheptulose 7-phosphate. Reaction R01845. No gene is listed for this step.
Step 11: Sedoheptulose 7-phosphate + D-Glyceraldehyde 3-phosphate <=> D-Ribose 5-phosphate + D-Xylulose 5-phosphate (R01641, EC 2.2.1.1). Catalysed by transketolase: cbbT.
Step 12: D-Ribose 5-phosphate <=> D-Ribulose 5-phosphate (R01056, EC 5.3.1.6). Catalysed by ribose 5-phosphate isomerase A: cbbI (NE1743).
Step 13: From the product of step 11: D-Xylulose 5-phosphate => D-Ribulose 5-phosphate. D-Ribulose 5-phosphate <=> D-Xylulose 5-phosphate (R01529, EC 5.1.3.1). Catalysed by ribulose-phosphate 3-epimerase: cbbE (NE2148).
Step 14: D-Ribulose 5-phosphate => D-Ribulose 1,5-bisphosphate. ATP + D-Ribulose 5-phosphate <=> ADP + D-Ribulose 1,5-bisphosphate (R01523, EC 2.7.1.19). Catalysed by phosphoribulokinase: cbbP (NE1474).

[CAM (Crassulacean acid metabolism), dark (module M00168, complete in this genome)]
Step 1: Phosphoenolpyruvate + CO2 => Oxaloacetate. Orthophosphate + Oxaloacetate <=> H2O + Phosphoenolpyruvate + CO2 (R00345, EC 4.1.1.31). Catalysed by phosphoenolpyruvate carboxylase: ppc (NE0589).
Step 2: Oxaloacetate => (S)-Malate. (S)-Malate + NAD+ <=> Oxaloacetate + NADH + H+ (R00342, EC 1.1.1.37). Catalysed by malate dehydrogenase: NE0773.

[Further reactions]
(S)-Malate <=> Pyruvate + CO2. (S)-Malate + NADP+ <=> Pyruvate + CO2 + NADPH + H+ (R00216, EC 1.1.1.40). Catalysed by malate dehydrogenase (oxaloacetate-decarboxylating)(NADP+): NE0438.

[Modules complete in this genome]
CAM (Crassulacean acid metabolism), dark (M00168)
Reductive pentose phosphate cycle (Calvin cycle) (M00165)
